Segatella copri DSM 18205

Carbohydrate-active enzymes of this genome, by CAZy family (locus or protein name [GenBank protein]).
Taxonomy ID: 537011
Lineage: cellular organisms; Bacteria; Pseudomonadati; FCB group; Bacteroidota/Chlorobiota group; Bacteroidota; Bacteroidia; Bacteroidales; Prevotellaceae; Segatella; Segatella copri
Glycoside Hydrolases (GH) in 79 proteins; GlycosylTransferases (GT) in 40 proteins; Polysaccharide Lyases (PL) in 2 proteins; Carbohydrate Esterases (CE) in 11 proteins; Carbohydrate-Binding Modules (CBM) in 17 proteins

GH2 (4): NQ544_12175 [UWP52042.1]; NQ544_12985 [UWP52182.1]; NQ544_10815 [UWP51790.1]; NQ544_01420 [UWP52603.1]
GH3 (6): NQ544_11420 [UWP51902.1]; NQ544_13925 [UWP52348.1]; NQ544_10235 [UWP51683.1]; NQ544_10250 (BglX) [UWP51686.1]; NQ544_12725 [UWP53734.1]; β-glucosidase (NQ544_01030) [UWP52531.1]
GH5 (6): MLG endo-β-1,3-glucosidase (NQ544_01010) [UWP52527.1]; NQ544_02195 [UWP52744.1]; NQ544_13815 [UWP52328.1]; NQ544_02230 [UWP52751.1]; NQ544_02190 [UWP52743.1]; NQ544_02200 [UWP52745.1]
GH10 (3): NQ544_12655 (fragment) [UWP52126.1]; NQ544_12695 [UWP53733.1]; NQ544_13845 [UWP52333.1]
GH13 (6): NQ544_05180 [UWP53302.1]; NQ544_06925 [UWP53621.1]; NQ544_10460 (PulA) [UWP51725.1]; NQ544_10550 [UWP51740.1]; NQ544_10075 [UWP51654.1]; NQ544_10455 [UWP51724.1]
GH23 (1): NQ544_04175 [UWP53112.1]
GH23+CBM50 (1): NQ544_08050 [UWP51278.1]
GH25 (3): NQ544_03795 [UWP53042.1]; NQ544_04225 [UWP53678.1]; NQ544_04370 [UWP53150.1]
GH26 (1): NQ544_02225 [UWP52750.1]
GH28 (3): NQ544_01640 [UWP52644.1]; NQ544_12515 [UWP53730.1]; NQ544_08750 (fragment) [UWP51412.1]
GH28+CBM111 (1): NQ544_01770 [UWP52667.1]
GH28+GH105 (1): NQ544_01830 [UWP52678.1]
GH30 (2): NQ544_00985 [UWP52522.1]; NQ544_09815 [UWP53713.1]
GH31 (2): NQ544_13915 [UWP52346.1]; NQ544_01415 [UWP52602.1]
GH32 (1): NQ544_00135 [UWP52368.1]
GH35 (1): NQ544_12670 [UWP52128.1]
GH35+CBM32 (1): NQ544_09820 [UWP51608.1]
GH36 (1): NQ544_13200 [UWP52221.1]
GH43 (3): NQ544_12700 [UWP52133.1]; NQ544_10420 [UWP53716.1]; NQ544_10425 [UWP51718.1]
GH43+CBM6 (1): NQ544_00015 [UWP52350.1]
GH43+CBM6+GH43+CBM91 (1): NQ544_00020 [UWP53748.1]
GH43+CBM6+GH8 (1): NQ544_13900 [UWP52344.1]
GH43+CBM91 (3): NQ544_00030 [UWP52351.1]; NQ544_13805 [UWP52326.1]; NQ544_01765 [UWP52666.1]
GH51 (4): NQ544_03480 [UWP52989.1]; NQ544_07050 [UWP53645.1]; NQ544_10405 [UWP51716.1]; NQ544_10810 [UWP51789.1]
GH53 (1): NQ544_12980 [UWP52181.1]
GH57 (1): NQ544_01760 [UWP52665.1]
GH67 (1): NQ544_12675 [UWP52129.1]
GH73+CBM50 (1): NQ544_06355 [UWP53514.1]
GH94 (1): NQ544_01055 [UWP52536.1]
GH95 (3): NQ544_12750 [UWP52142.1]; NQ544_00025 [UWP53749.1]; NQ544_01810 [UWP52675.1]
GH97 (4): NQ544_10080 [UWP51655.1]; NQ544_10465 [UWP51726.1]; NQ544_00320 [UWP52399.1]; NQ544_10850 [UWP51797.1]
GH106 (1): NQ544_10570 [UWP51744.1]
GH115 (1): NQ544_08355 [UWP51337.1]
GH127 (2): NQ544_10840 [UWP51795.1]; NQ544_00325 [UWP53654.1]
GH133 (1): NQ544_01750 [UWP52663.1]
GH141 (1): NQ544_00330 [UWP52400.1]
GHnc (1): NQ544_00155 (fragment) [UWP52372.1]
GT2 (16): NQ544_11605 [UWP51934.1]; NQ544_11390 [UWP51896.1]; NQ544_02560 [UWP52812.1]; NQ544_13115 [UWP52207.1]; NQ544_01965 [UWP52702.1]; NQ544_01590 [UWP52636.1]; NQ544_03370 [UWP52969.1]; NQ544_11610 [UWP51935.1]; NQ544_06640 [UWP53567.1]; NQ544_11580 [UWP51929.1]; NQ544_03605 [UWP53009.1]; NQ544_07525 [UWP51189.1]; NQ544_03365 [UWP52968.1]; NQ544_03350 [UWP52965.1]; NQ544_10735 [UWP51776.1]; NQ544_10685 [UWP51766.1]
GT3 (1): NQ544_06170 [UWP53482.1]
GT4 (6): NQ544_10740 [UWP51777.1]; NQ544_09340 (fragment) [UWP51519.1]; NQ544_09355 [UWP51522.1]; NQ544_09350 (fragment) [UWP51521.1]; NQ544_01755 [UWP52664.1]; NQ544_11305 [UWP51880.1]
GT5 (1): NQ544_02875 (fragment) [UWP52874.1]
GT14 (1): NQ544_10675 [UWP51764.1]
GT26 (1): NQ544_09295 [UWP51510.1]
GT28 (1): NQ544_12790 (MurG) [UWP52150.1]
GT30 (1): NQ544_13380 [UWP53743.1]
GT32 (1): NQ544_11310 [UWP51881.1]
GT35 (1): NQ544_06165 (GlgP) [UWP53481.1]
GT51 (3): NQ544_02615 [UWP52823.1]; NQ544_02855 (MtgA) [UWP52870.1]; NQ544_07430 [UWP51170.1]
GT113 (1): NQ544_11295 [UWP51878.1]
GT119 (2): NQ544_00375 (RodA) [UWP52409.1]; NQ544_12795 [UWP52151.1]
GT131 (1): NQ544_03375 [UWP52970.1]
GTnc (3): NQ544_11625 [UWP51938.1]; NQ544_04980 [UWP53262.1]; NQ544_09360 [UWP51523.1]
PL1 (1): NQ544_01825 [UWP52677.1]
PL1+CBM77 (1): NQ544_12960 [UWP52178.1]
CE2 (1): NQ544_10300 [UWP51696.1]
CE4 (1): NQ544_01310 [UWP52582.1]
CE6+CBM48+CEnc (1): NQ544_13890 [UWP52342.1]
CE7 (1): NQ544_11965 [UWP53723.1]
CE8 (2): NQ544_01805 [UWP52674.1]; NQ544_08060 [UWP51280.1]
CE11 (1): NQ544_07640 [UWP53702.1]
CE12 (1): NQ544_05445 [UWP53350.1]
CE20 (1): NQ544_12415 [UWP52087.1]
CEnc+CBMnc (1): NQ544_13865 [UWP52337.1]
CBM20+GH77 (1): NQ544_10470 [UWP51727.1]
CBM50 (2): NQ544_02360 [UWP52776.1]; NQ544_10585 [UWP51747.1]